Organism: Malurus cyaneus samueli. Proteins placed by automatic annotation (unreviewed entries).

Sub-pathway: D-ribose 5-phosphate from beta-D-ribopyranose
Step 2 of 2: ribokinase (EC 2.7.1.15). Genes: RBKS (A0A8C5T066)
  D-ribose + ATP = D-ribose 5-phosphate + ADP + H(+) [RHEA:13697]

Pathway: D-ribose degradation (carbohydrate metabolism) in Malurus cyaneus samueli.
